DTDP-L-rhamnose biosynthesis in Marinomonas profundi

Class: Carbohydrate biosynthesis. Proteins placed by automatic annotation (unreviewed entries).

Member: dTDP-4-dehydrorhamnose reductase (EC 1.1.1.133). Genes: HGG82_02440 (A0A847R887)
  dTDP-beta-L-rhamnose + NADP(+) = dTDP-4-dehydro-beta-L-rhamnose + NADPH + H(+) [RHEA:21796]
